GMP biosynthesis in Halanaerobium saccharolyticum subsp. saccharolyticum DSM 6643

Class: Purine metabolism. Proteins placed by automatic annotation (unreviewed entries).

Sub-pathway: GMP from XMP (L-Gln route)
Step 1 of 1: GMP synthase (glutamine-hydrolyzing) (EC 6.3.5.2). Genes: guaA (HSACCH_00139, M5DXX3)
  XMP + L-glutamine + ATP + H2O = GMP + L-glutamate + AMP + diphosphate + 2 H(+) [RHEA:11680]
